# Basal transcription factors - Pimephales promelas (fathead minnow)
KEGG pathway pprm03022
Organism: Pimephales promelas (fathead minnow) (Eukaryotes > Animals > Fishes > Cypriniformes)
Genes are placed on KEGG's reference pathway by orthology. The organism may not use every step.
Class: Genetic Information Processing > Transcription

[Genes]
cdk7 (120471755): cyclin-dependent kinase 7 [K02202; EC 2.7.11.22, 2.7.11.23]
tbpl1 (120463330): TATA box-binding protein-like 1 [K03120]
tbpl2 (120475525): TATA box-binding protein-like 2 isoform X1 [K03120]
tbp (120480045): TATA-box-binding protein [K03120]
tbpl2 (120487803): LOW QUALITY PROTEIN: TATA box-binding protein-like 2 [K03120]
gtf2a1l (120471985): transcription initiation factor TFIIA large subunit [K03122]
gtf2a1 (120494288): transcription initiation factor TFIIA large subunit [K03122]
gtf2a2 (120473027): transcription initiation factor TFIIA small subunit [K03123]
gtf2b (120482364): transcription initiation factor TFIIB [K03124]
taf1 (120461730): transcription initiation factor TFIID subunit 1 isoform X1 [K03125; EC 2.3.1.48, 2.7.11.1]
taf12 (120484567): transcription initiation factor TFIID subunit 12 [K03126]
taf13 (120462853): transcription initiation factor TFIID subunit 13 [K03127]
taf2 (120494979): transcription initiation factor TFIID subunit 2 [K03128]
taf4l (120469105): LOW QUALITY PROTEIN: transcription initiation factor TFIID subunit 4 [K03129]
taf4 (120480612): transcription initiation factor TFIID subunit 4 isoform X1 [K03129]
120487575: transcription initiation factor TFIID subunit 4-like isoform X1 [K03129]
taf4b (120493543): transcription initiation factor TFIID subunit 4 [K03129]
taf5l (120488736): TAF5-like RNA polymerase II p300/CBP-associated factor-associated factor 65 kDa subunit 5L isoform X1 [K03130]
taf5 (120490981): transcription initiation factor TFIID subunit 5 [K03130]
taf6 (120472235): transcription initiation factor TFIID subunit 6 [K03131]
taf7 (120465913): transcription initiation factor TFIID subunit 7 [K03132]
taf10 (120483519): transcription initiation factor TFIID subunit 10 [K03134]
taf11 (120473938): transcription initiation factor TFIID subunit 11 [K03135]
taf11 (120491244): transcription initiation factor TFIID subunit 11 [K03135]
gtf2e1 (120486794): transcription initiation factor TFIIE subunit alpha [K03136]
gtf2e2 (120494219): transcription initiation factor TFIIE subunit beta [K03137]
gtf2f1 (120490317): transcription initiation factor TFIIF subunit alpha [K03138]
gtf2f2a (120461440): transcription initiation factor TFIIF subunit beta [K03139; EC 5.6.2.-]
gtf2f2b (120486958): transcription initiation factor TFIIF subunit beta [K03139; EC 5.6.2.-]
gtf2h1 (120472296): transcription initiation factor TFIIH subunit 1 [K03141]
gtf2h2 (120469805): transcription initiation factor TFIIH subunit 2 [K03142]
gtf2h3 (120472107): transcription initiation factor TFIIH subunit 3 [K03143]
gtf2h4 (120485461): transcription initiation factor TFIIH subunit 4 [K03144]
mnat1 (120479478): CDK-activating kinase assembly factor MAT1 [K10842]
ercc3 (120491542): DNA excision repair protein ERCC-3 [K10843; EC 5.6.2.4]
ercc2 (120478702): DNA excision repair protein ERCC-2 [K10844; EC 5.6.2.3]
gtf2h5 (120493307): TFIIH basal transcription factor complex TTD-A subunit [K10845]
taf9 (120484882): transcription initiation factor TFIID subunit 9 [K14535]
taf8 (120463245): transcription initiation factor TFIID subunit 8 [K14649]
taf3 (120477141): transcription initiation factor TFIID subunit 3 [K14650]
